Receptor: NPY1R
Organism: Canis lupus familiaris
Protein name: Neuropeptide Y receptor type 1

Ligands in cell-cell communication lists:
- NPY: listed by ConnectomeDB2025; inferred from the human pair; PMID 15966750, 35165283
- PPY (Pancreatic polypeptide prohormone): listed by ConnectomeDB2025; inferred from the human pair; PMID 15966750
- PYY (Peptide YY): listed by ConnectomeDB2025; inferred from the human pair; PMID 12665544